Pathway: Homologous recombination - Streptococcus uberis
KEGG pathway sub03440
Organism: Streptococcus uberis (Prokaryotes > Bacteria > Bacilli > Streptococcus)
Derived from the reference map by orthology, which does not show that the pathway is active here.
Class: Genetic Information Processing > Replication and repair

Homologous recombination (HR) is essential for the accurate repair of DNA double-strand breaks (DSBs), potentially lethal lesions. HR takes place in the late S-G2 phase of the cell cycle and involves the generation of a single-stranded region of DNA, followed by strand invasion, formation of a Holliday junction, DNA synthesis using the intact strand as a template, branch migration and resolution. It is investigated that RecA/Rad51 family proteins play a central role. The breast cancer susceptibility protein Brca2 and the RecQ helicase BLM (Bloom syndrome mutated) are tumor suppressors that maintain genome integrity, at least in part, through HR.

Genes:
- SUB1129: putative single-stranded-DNA-specific exonuclease [K07462; EC 3.1.-.-]
- SUB0136: putative single stranded DNA-binding protein [K03111]
- ssb (SUB1556): single strand binding protein (SSB) [K03111]
- recF (SUB1860): DNA replication and repair protein RecF [K03629]
- recO (SUB0022): DNA repair protein RecO [K03584]
- recR (SUB1258): recombination protein RecR [K06187]
- recA (SUB1778): RecA recombinase (recombinase A) [K03553]
- polA (SUB1716): DNA polymerase I [K02335; EC 2.7.7.7]
- ruvA (SUB1781): Holliday junction DNA helicase RuvA [K03550]
- ruvB (SUB0059): Holliday junction DNA helicase, subunit [K03551; EC 5.6.2.4]
- recG (SUB1534): ATP-dependent DNA helicase [K03655; EC 5.6.2.4]
- SUB1565: conserved hypothetical protein [K03581; EC 3.1.11.5]
- dnaE (SUB1002): DNA polymerase III alpha subunit [K02337; EC 2.7.7.7]
- polC (SUB0257): DNA polymerase III PolC-type [K03763; EC 2.7.7.7]
- dnaN (SUB0002): DNA polymerase III, beta chain [K02338; EC 2.7.7.7]
- dnaH (SUB1214): DNA polymerase III subunit gamma/tau [K02343; EC 2.7.7.7]
- SUB1243: putative DNA polymerase III delta subunit [K02340; EC 2.7.7.7]
- holB (SUB0439): putative DNA polymerase III, delta' subunit [K02341; EC 2.7.7.7]
- SUB1612: putative exonuclease [K02342; EC 2.7.7.7]
- priA (SUB1389): putative primosomal protein N' [K04066; EC 5.6.2.4]
